Biotin biosynthesis in Halomonas binhaiensis

Class: Cofactor biosynthesis. Proteins placed by automatic annotation (unreviewed entries).

Sub-pathway: 7,8-diaminononanoate from 8-amino-7-oxononanoate (SAM route)
Step 1 of 1: adenosylmethionine--8-amino-7-oxononanoate transaminase (EC 2.6.1.62). Genes: bioA (E4T21_06970, A0A5C1NDD0)
  (8S)-8-amino-7-oxononanoate + S-adenosyl-L-methionine = S-adenosyl-4-methylsulfanyl-2-oxobutanoate + (7R,8S)-7,8-diammoniononanoate [RHEA:16861]

Sub-pathway: biotin from 7,8-diaminononanoate
Step 1 of 2: dethiobiotin synthase (EC 6.3.3.3). Genes: bioD (E4T21_07835, A0A5C1NFR5)
  (7R,8S)-7,8-diammoniononanoate + CO2 + ATP = (4R,5S)-dethiobiotin + ADP + phosphate + 3 H(+) [RHEA:15805]
Step 2 of 2: biotin synthase (EC 2.8.1.6). Genes: bioB (E4T21_07855, A0A5C1NGZ4)
  (4R,5S)-dethiobiotin + (sulfur carrier)-SH + 2 reduced [2Fe-2S]-[ferredoxin] + 2 S-adenosyl-L-methionine = (sulfur carrier)-H + biotin + 2 5'-deoxyadenosine + 2 L-methionine + 2 oxidized [2Fe-2S]-[ferredoxin] [RHEA:22060]

Not placed at a step:
Member: malonyl-[acyl-carrier protein] O-methyltransferase (EC 2.1.1.197). Genes: bioC (E4T21_07840, A0A5C1NE02)
  malonyl-[ACP] + S-adenosyl-L-methionine = malonyl-[ACP] methyl ester + S-adenosyl-L-homocysteine [RHEA:17105]
Member: 8-amino-7-oxononanoate synthase (EC 2.3.1.47). Genes: bioF (E4T21_07850, A0A5C1NE06)
  6-carboxyhexanoyl-[ACP] + L-alanine + H(+) = (8S)-8-amino-7-oxononanoate + holo-[ACP] + CO2 [RHEA:42288]
